16bestgem Chordaria linearis, a genome-scale metabolic model of Chordaria linearis: subsystems with one or two reactions (part 7 of 11)

- a [protein]-L-arginine + H2O => a [protein]-L-citrulline + ammonium in the cytosol. peptidylarginine deiminase, encoded by C_linearis_contig96_17017_1.
Subsystem: protein citrullination

- D-ribose 5-phosphate + ATP <=> H+ + 5-phospho-α-D-ribose 1-diphosphate + AMP in the cytosol. ATP:D-ribose-5-phosphate pyrophosphotransferase, encoded by (C_linearis_contig66_13957_1 and C_linearis_contig9_16507_1) or (C_linearis_contig65_13842_1) or (C_linearis_contig61_13342_1) or (C_linearis_contig66_13957_1) or (C_linearis_contig66_13957_1 and C_linearis_contig9_16507_1 and C_linearis_contig61_13342_1 and C_linearis_contig65_13842_1) or (C_linearis_contig105_961_1).
Subsystem: PRPP biosynthesis

- pseudouridine + ATP => H+ + pseudouridine 5'-phosphate + ADP in the cytosol. ATP:pseudouridine 5'-phosphotransferase, encoded by C_linearis_contig48_11335_1.
- D-ribofuranose 5-phosphate + uracil <=> H2O + pseudouridine 5'-phosphate in the cytosol. Uracil hydro-lyase (adding D-ribose 5-phosphate), encoded by C_linearis_contig48_11335_1.
Subsystem: pseudouridine degradation

- hν [cytosol] + 2 a plastoquinone [cytosol] + 4 H+ [extracellular] + 2 H2O [cytosol] => 2 a plastoquinol [cytosol] + 4 H+ [cytosol] + dioxygen [cytosol]. H2O:plastoquinone reductase (light-dependent), encoded by (C_linearis_contig29_7456_1) or (C_linearis_contig68_14130_1) or (C_linearis_contig176_4133_1 and C_linearis_contig152_3460_1) or (C_linearis_contig73_14962_1) or (C_linearis_contig159_3519_1) or (C_linearis_contig43_10595_1) or (C_linearis_contig159_3529_1 and C_linearis_contig142_2995_1) or (C_linearis_contig176_4133_1) or (C_linearis_contig152_3462_1) or (C_linearis_contig152_3460_1).
Subsystem: protective electron sinks in the thylakoid membrane (PSII to PTOX)

- S-adenosyl-L-methionine + putrescine => H+ + S-adenosyl-L-homocysteine + N-methylputrescine in the cytosol. S-Adenosyl-L-methionine:putrescine N-methyltransferase, encoded by C_linearis_contig50_11850_1.
Subsystem: N-methyl-Δ1-pyrrolinium cation biosynthesis

- S-adenosyl-L-methionine + 5-amino-1-(5-phospho-β-D-ribosyl)imidazole => 4-amino-2-methyl-5-(phosphooxymethyl)pyrimidine + 5'-deoxyadenosine + L-methionine + formate + carbon monoxide + 3 H+ in the cytosol. 5-amino-1-(5-phospho-D-ribosyl)imidazole formate-lyase (decarboxylating, 4-amino-2-methyl-5-phosphomethylpyrimidine-forming), encoded by C_linearis_contig64_13710_1.
- 4-amino-2-methyl-5-(phosphooxymethyl)pyrimidine + ATP => 4-amino-2-methyl-5-(diphosphooxymethyl)pyrimidine + ADP in the cytosol. ATP:4-amino-2-methyl-5-phosphomethylpyrimidine phosphotransferase, encoded by (C_linearis_contig28_7070_1) or (C_linearis_contig87_16318_1) or (C_linearis_contig134_2654_1).
Subsystem: 4-amino-2-methyl-5-diphosphomethylpyrimidine biosynthesis

- pyruvate + NAD+ + CoA => acetyl-CoA + CO2 + NADH in the cytosol. pyruvate dehydrogenase (NAD+), encoded by (C_linearis_contig54_12359_1) or (C_linearis_contig17_3895_1) or (C_linearis_contig5_11506_1) or (C_linearis_contig27_6759_1) or (C_linearis_contig56_12562_1).
Subsystem: superpathway of glycolysis, pyruvate dehydrogenase, TCA, and glyoxylate bypass

- pyruvate + NAD+ + CoA => acetyl-CoA + CO2 + NADH in the cytosol. pyruvate dehydrogenase (NAD+), encoded by (C_linearis_contig54_12359_1) or (C_linearis_contig17_3895_1) or (C_linearis_contig5_11506_1) or (C_linearis_contig27_6759_1) or (C_linearis_contig56_12562_1).
- succinate + CoA + ATP <=> succinyl-CoA + ADP + phosphate in the cytosol. Succinate:CoA ligase (ADP-forming), encoded by (C_linearis_contig23_6025_1) or (C_linearis_contig46_10997_1).
Subsystem: pyruvate fermentation to acetate V

- quercetin + dioxygen => 2-protocatechuoylphloroglucinolcarboxylate + carbon monoxide in the cytosol. quercetin 2,3-dioxygenase, encoded by C_linearis_contig22_5596_1.
Subsystem: rutin degradation

- (R)-citramalate <=> citraconate + H2O in the cytosol. (R)-2-Methylmalate hydro-lyase, encoded by (C_linearis_contig71_14826_1) or (C_linearis_contig12_1863_1).
Subsystem: 2,5-xylenol and 3,5-xylenol degradation

- 1,2-dihydroxy-5-(methylsulfanyl)pent-1-en-3-one + dioxygen => H+ + 3-(methylsulfanyl)propanoate + formate + carbon monoxide in the cytosol. 1,2-dihydroxy-5-(methylthio)pent-1-en-3-one:oxygen oxidoreductase, encoded by (C_linearis_contig14_2763_1) or (C_linearis_contig94_16936_1) or (C_linearis_contig15_3178_1 and C_linearis_contig27_6821_1) or (C_linearis_contig54_12348_1).
Subsystem: 3-methylthiopropanoate biosynthesis

- (2R)-3-sulfolactate + NAD+ <=> H+ + 3-sulfopyruvate + NADH in the cytosol. (2R)-3-sulfolactate dehydrogenase (NAD+), encoded by C_linearis_contig2_4854_1.
- L-cysteate + 2-oxoglutarate <=> 3-sulfopyruvate + L-glutamate in the cytosol. L-Cysteate:2-oxoglutarate aminotransferase, encoded by (C_linearis_contig64_13732_1) or (C_linearis_contig60_13254_1) or (C_linearis_contig53_12270_1) or (C_linearis_contig9_16485_1).
Subsystem: (R)-cysteate degradation

- (2R)-3-sulfolactate + NAD+ <=> H+ + 3-sulfopyruvate + NADH in the cytosol. (2R)-3-sulfolactate dehydrogenase (NAD+), encoded by C_linearis_contig2_4854_1.
Subsystem: coenzyme M biosynthesis I

- acrylamide + H2O => ammonium + acrylate in the cytosol. Acrylamidase, encoded by (C_linearis_contig61_13375_1) or (C_linearis_contig80_15918_1) or (C_linearis_contig8_15781_1).
Subsystem: acrylonitrile degradation I

- a [reduced flavoprotein] + 2 cob(II)yrinate a,c-diamide-[corrinoid adenosyltranferase] => an [oxidized flavoprotein] + 2 cob(I)yrinate a,c-diamide-[corrinoid adenosyltranferase] + 2 H+ in the cytosol. cob(II)yrinic acid-a,c-diamide:FMN oxidoreductase, no gene assigned.
Subsystem: adenosylcobinamide-GDP biosynthesis from cobyrinate a,c-diamide

- a menaquinol + fumarate <=> a menaquinone + succinate in the cytosol. FRD, encoded by (C_linearis_contig3_7985_1) or (C_linearis_contig86_16190_1) or (C_linearis_contig1_238_1) or (C_linearis_contig74_15039_1) or (C_linearis_contig68_14155_1).
Subsystem: hydrogen to fumarate electron transfer

- a menaquinol + fumarate <=> a menaquinone + succinate in the cytosol. FRD, encoded by (C_linearis_contig3_7985_1) or (C_linearis_contig86_16190_1) or (C_linearis_contig1_238_1) or (C_linearis_contig74_15039_1) or (C_linearis_contig68_14155_1).
- a menaquinone + sn-glycerol 3-phosphate => a menaquinol + glycerone phosphate in the cytosol. RXN-15740, encoded by (C_linearis_contig23_5810_1) or (C_linearis_contig2_4745_1) or (C_linearis_contig30_8113_1) or (C_linearis_contig45_10904_1) or (C_linearis_contig2_4755_1) or (C_linearis_contig2_4755_1 and C_linearis_contig2_4754_1).
Subsystem: glycerol-3-phosphate to fumarate electron transfer

- a menaquinol + fumarate <=> a menaquinone + succinate in the cytosol. FRD, encoded by (C_linearis_contig3_7985_1) or (C_linearis_contig86_16190_1) or (C_linearis_contig1_238_1) or (C_linearis_contig74_15039_1) or (C_linearis_contig68_14155_1).
Subsystem: NADH to fumarate electron transfer

- ATP + riboflavin => FMN + ADP + H+ in the cytosol. ATP:riboflavin 5'-phosphotransferase, encoded by (C_linearis_contig45_10908_1) or (C_linearis_contig48_11298_1) or (C_linearis_contig45_10908_1 and C_linearis_contig48_11298_1) or (C_linearis_contig48_11261_1).
Subsystem: 5,6-dimethylbenzimidazole biosynthesis I (aerobic)

- ATP + riboflavin => FMN + ADP + H+ in the cytosol. ATP:riboflavin 5'-phosphotransferase, encoded by (C_linearis_contig45_10908_1) or (C_linearis_contig48_11298_1) or (C_linearis_contig45_10908_1 and C_linearis_contig48_11298_1) or (C_linearis_contig48_11261_1).
Subsystem: roseoflavin biosynthesis

- D-ribofuranose + ATP => D-ribofuranose 5-phosphate + ADP + H+ in the cytosol. ATP:D-ribose 5-phosphotransferase, encoded by (C_linearis_contig43_10630_1) or (C_linearis_contig25_6280_1) or (C_linearis_contig80_15910_1) or (C_linearis_contig84_16134_1) or (C_linearis_contig1_290_1) or (C_linearis_contig17_3998_1) or (C_linearis_contig80_15910_1 and C_linearis_contig18_4363_1).
Subsystem: ribose phosphorylation

- O-ureido-L-homoserine + L-aspartate + ATP => H+ + canavaninosuccinate + AMP + diphosphate in the cytosol. RXN-10, encoded by C_linearis_contig112_1534_1.
- canavaninosuccinate => L-canavanine + fumarate in the cytosol. RXN-22, encoded by (C_linearis_contig15_3060_1) or (C_linearis_contig12_1821_1 and C_linearis_contig12_1820_1).
Subsystem: canavanine biosynthesis

- 3-fumarylpyruvate + H2O => H+ + fumarate + pyruvate in the cytosol. 3-Fumarylpyruvate acylhydrolase, encoded by C_linearis_contig40_10235_1.
Subsystem: gentisate degradation I

- 3-fumarylpyruvate + H2O => H+ + fumarate + pyruvate in the cytosol. 3-Fumarylpyruvate acylhydrolase, encoded by C_linearis_contig40_10235_1.
Subsystem: 5-nitroanthranilate degradation

- 3'-phosphoadenylyl-sulfate + cis-tuberonic acid => adenosine 3',5'-bisphosphate + cis-12-sulfojasmonate + H+ in the cytosol. RXN-10451, encoded by C_linearis_contig119_1796_1.
Subsystem: jasmonoyl-L-isoleucine inactivation

- a phosphatidylcholine + L-serine => a phosphatidylserine + choline in the cytosol. phosphatidylcholine-serine O-phosphatidyltransferase, encoded by (C_linearis_contig13_2387_1) or (C_linearis_contig3_7618_1).
Subsystem: phosphatidylserine biosynthesis I

- rhodopin => 1'-hydroxy-γ-carotene in the cytosol. RXN-10644, encoded by C_linearis_contig29_7461_1.
Subsystem: myxol-2' fucoside biosynthesis

- palmitoyl-CoA + 2 a ferrocytochrome b5 + dioxygen + 2 H+ => palmitoleoyl-CoA + 2 a ferricytochrome b5 + 2 H2O in the cytosol. RXN-10664, encoded by (C_linearis_contig31_8387_1) or (C_linearis_contig32_8548_1 and C_linearis_contig21_5371_1) or (C_linearis_contig20_5123_1) or (C_linearis_contig32_8548_1) or (C_linearis_contig9_16479_1) or (C_linearis_contig2_4977_1) or (C_linearis_contig84_16120_1) or (C_linearis_contig2_4977_1 and C_linearis_contig9_16479_1) or (C_linearis_contig21_5371_1).
- palmitoleoyl-CoA + H2O => H+ + palmitoleate + CoA in the cytosol. acyl-CoA hydrolase, encoded by (C_linearis_contig9_16563_1) or (C_linearis_contig84_16133_1) or (C_linearis_contig5_11584_1 and C_linearis_contig7_14428_1) or (C_linearis_contig7_14428_1) or (C_linearis_contig5_11584_1) or (C_linearis_contig2_4908_1) or (C_linearis_contig39_9580_1) or (C_linearis_contig79_15407_1 and C_linearis_contig5_11720_1 and C_linearis_contig5_11512_1).
Subsystem: palmitoleate biosynthesis IV (fungi and animals)

- palmitoyl-CoA + 2 a ferrocytochrome b5 + dioxygen + 2 H+ => palmitoleoyl-CoA + 2 a ferricytochrome b5 + 2 H2O in the cytosol. RXN-10664, encoded by (C_linearis_contig31_8387_1) or (C_linearis_contig32_8548_1 and C_linearis_contig21_5371_1) or (C_linearis_contig20_5123_1) or (C_linearis_contig32_8548_1) or (C_linearis_contig9_16479_1) or (C_linearis_contig2_4977_1) or (C_linearis_contig84_16120_1) or (C_linearis_contig2_4977_1 and C_linearis_contig9_16479_1) or (C_linearis_contig21_5371_1).
Subsystem: sorgoleone biosynthesis

- methyl (indol-3-yl)acetate + H2O => H+ + (indol-3-yl)acetate + methanol in the cytosol. RXN-10711, encoded by (C_linearis_contig21_5359_1) or (C_linearis_contig71_14739_1).
Subsystem: methyl indole-3-acetate interconversion

- feruloyl-CoA + 16-hydroxypalmitate => CoA + 16-feruloyloxypalmitate in the cytosol. HHT, encoded by C_linearis_contig89_16409_1.
Subsystem: esterified suberin biosynthesis

- UDP-α-D-glucose + quercetin => quercetin 4'-O-β-D-glucoside + UDP + H+ in the cytosol. quercetin 4'-O-glucosyltransferase, encoded by C_linearis_contig32_8459_1.
Subsystem: quercetin glucoside biosynthesis (Allium)

- L-phenylalanine + 2-oxoglutarate <=> 3-phenyl-2-oxopropanoate + L-glutamate in the cytosol. L-Phenylalanine:2-oxoglutarate aminotransferase, encoded by (C_linearis_contig60_13254_1) or (C_linearis_contig64_13732_1) or (C_linearis_contig25_6280_1) or (C_linearis_contig9_16485_1) or (C_linearis_contig116_1676_1) or (C_linearis_contig53_12270_1).
Subsystem: L-phenylalanine degradation II (anaerobic)

- L-phenylalanine + 2-oxoglutarate <=> 3-phenyl-2-oxopropanoate + L-glutamate in the cytosol. L-Phenylalanine:2-oxoglutarate aminotransferase, encoded by (C_linearis_contig60_13254_1) or (C_linearis_contig64_13732_1) or (C_linearis_contig25_6280_1) or (C_linearis_contig9_16485_1) or (C_linearis_contig116_1676_1) or (C_linearis_contig53_12270_1).
Subsystem: L-phenylalanine degradation VI (Stickland reaction)

- 2-phenylethylamine + dioxygen + H2O => phenylacetaldehyde + ammonium + hydrogen peroxide in the cytosol. phenylethylamine oxidase, encoded by (C_linearis_contig26_6547_1) or (C_linearis_contig19_4409_1) or (C_linearis_contig6_13214_1 and C_linearis_contig20_5191_1 and C_linearis_contig92_16876_1) or (C_linearis_contig27_6908_1) or (C_linearis_contig24_6187_1) or (C_linearis_contig19_4452_1) or (C_linearis_contig34_8829_1) or (C_linearis_contig3_7575_1).
Subsystem: phenylethylamine degradation I

- 1-carboxyvinyl carboxyphosphonate => carboxyphosphinopyruvate in the cytosol. 1-carboxyvinyl carboxyphosphonate phosphorylmutase, encoded by C_linearis_contig76_15176_1.
- carboxyphosphinopyruvate + H+ => 3-(hydroxyphosphinoyl)pyruvate + CO2 in the cytosol. carboxyphosphonopyruvate carboxy-lyase, encoded by C_linearis_contig76_15176_1.
Subsystem: phosalacine biosynthesis

- 1-carboxyvinyl carboxyphosphonate => carboxyphosphinopyruvate in the cytosol. 1-carboxyvinyl carboxyphosphonate phosphorylmutase, encoded by C_linearis_contig76_15176_1.
- carboxyphosphinopyruvate + H+ => 3-(hydroxyphosphinoyl)pyruvate + CO2 in the cytosol. carboxyphosphonopyruvate carboxy-lyase, encoded by C_linearis_contig76_15176_1.
Subsystem: phosphinothricin tripeptide biosynthesis

- an all-trans-retinyl ester + H2O => all-trans-retinol + a fatty acid + H+ in the cytosol. all-trans retinyl-ester hydrolase, encoded by (C_linearis_contig21_5359_1) or (C_linearis_contig71_14739_1).
- all-trans-retinol + NADP+ <=> all-trans-retinal + H+ + NADPH in the cytosol. retinol: NADP+ oxidoreductase, encoded by (C_linearis_contig6_13190_1) or (C_linearis_contig52_12112_1 and C_linearis_contig52_12111_1) or (C_linearis_contig59_12928_1) or (C_linearis_contig11_1162_1) or (C_linearis_contig84_16117_1) or (C_linearis_contig13_2270_1) or (C_linearis_contig11_1162_1 and C_linearis_contig28_7057_1 and C_linearis_contig28_7054_1).
Subsystem: retinol biosynthesis

- all-trans-retinol + NADP+ <=> all-trans-retinal + H+ + NADPH in the cytosol. retinol: NADP+ oxidoreductase, encoded by (C_linearis_contig6_13190_1) or (C_linearis_contig52_12112_1 and C_linearis_contig52_12111_1) or (C_linearis_contig59_12928_1) or (C_linearis_contig11_1162_1) or (C_linearis_contig84_16117_1) or (C_linearis_contig13_2270_1) or (C_linearis_contig11_1162_1 and C_linearis_contig28_7057_1 and C_linearis_contig28_7054_1).
Subsystem: the visual cycle I (vertebrates)

- 2 S-sulfanylglutathione + a reduced two electron carrier <=> bisorganyltrisulfane + hydrogen sulfide + an oxidized electron carrier in the cytosol. RXN-10851, no gene assigned.
Subsystem: superpathway of sulfide oxidation (Acidithiobacillus ferrooxidans)

- S-adenosyl-L-methionine + L-dopa => H+ + 3-O-methyldopa + S-adenosyl-L-homocysteine in the cytosol. L-dopa O-methyltransferase, encoded by (C_linearis_contig1_256_1) or (C_linearis_contig1_256_1 and C_linearis_contig76_15155_1) or (C_linearis_contig76_15155_1).
Subsystem: L-dopa degradation

- UDP-N-acetyl-α-D-muramoyl-L-alanyl-γ-D-glutamyl-meso-2,6-diaminopimeloyl-D-alanyl-D-alanine + trans,octacis-decaprenyl phosphate => Mur2Ac(oyl-L-Ala-γ-D-Glu-DAP-D-Ala-D-Ala)-PP-Dec + UMP in the cytosol. RXN-11028, encoded by C_linearis_contig2_4947_1.
Subsystem: peptidoglycan biosynthesis III (mycobacteria)

- salicyl-CoA + malonyl-CoA + H+ => 4-hydroxycoumarin + 2 CoA + CO2 in the cytosol. RXN-11171, encoded by (C_linearis_contig7_14564_1) or (C_linearis_contig29_7309_1) or (C_linearis_contig7_14564_1 and C_linearis_contig29_7309_1).
- 2 4-hydroxycoumarin + formaldehyde => dicoumarol + H2O in the cytosol. RXN-13647, no gene assigned.
Subsystem: 4-hydroxycoumarin and dicoumarol biosynthesis

- 5,6-dihydrothymine + H2O <=> 3-(carbamoylamino)-2-methylpropanoate + H+ in the cytosol. 5,6-Dihydrothymine amidohydrolase, encoded by C_linearis_contig35_9038_1.
- 3-(carbamoylamino)-2-methylpropanoate + H2O + 2 H+ => (R)-3-amino-2-methylpropanoate + ammonium + CO2 in the cytosol. 3-Ureidoisobutyrate amidohydrolase, encoded by C_linearis_contig59_12916_1.
Subsystem: thymine degradation

- 4-aminobutanoate + L-histidine + ATP => H+ + homocarnosine + ADP + phosphate in the cytosol. L-histidine:4-aminobutanoate ligase (ADP-forming), encoded by (C_linearis_contig15_3103_1) or (C_linearis_contig88_16375_1) or (C_linearis_contig27_6856_1 and C_linearis_contig88_16375_1).
Subsystem: homocarnosine biosynthesis

- trans-caffeate + CoA + ATP => (E)-caffeoyl-CoA + AMP + diphosphate in the cytosol. 3,4-Dihydroxy-trans-cinnamate:CoA ligase (AMP-forming), encoded by C_linearis_contig1_106_1.
Subsystem: caffeoylglucarate biosynthesis

- trans-caffeate + CoA + ATP => (E)-caffeoyl-CoA + AMP + diphosphate in the cytosol. 3,4-Dihydroxy-trans-cinnamate:CoA ligase (AMP-forming), encoded by C_linearis_contig1_106_1.
Subsystem: trans-caffeate degradation (aerobic)

- trans-caffeate + CoA + ATP => (E)-caffeoyl-CoA + AMP + diphosphate in the cytosol. 3,4-Dihydroxy-trans-cinnamate:CoA ligase (AMP-forming), encoded by C_linearis_contig1_106_1.
Subsystem: suberin monomers biosynthesis

- aldehydo-D-ribose 5-phosphate + D-glyceraldehyde 3-phosphate + L-glutamine => pyridoxal 5'-phosphate + L-glutamate + phosphate + 3 H2O + H+ in the cytosol. D-ribose 5-phosphate,D-glyceraldehyde 3-phosphate pyridoxal 5'-phosphate-lyase, encoded by (C_linearis_contig45_10949_1) or (C_linearis_contig30_7996_1) or (C_linearis_contig114_1585_1).
Subsystem: pyridoxal 5'-phosphate biosynthesis II

- UDP-N-acetyl-α-D-muramoyl-L-alanyl-γ-D-glutamyl-L-lysyl-D-alanine + di-trans,octa-cis-undecaprenyl phosphate => Und-PP-Mur2Ac-L-Ala-γ-D-Glu-L-Lys-D-Ala + UMP in the cytosol. RXN-11347, encoded by C_linearis_contig2_4947_1.
Subsystem: peptidoglycan biosynthesis V (beta-lactam resistance)

- a ceramide + H2O => a fatty acid + a sphingoid base in the cytosol. RXN-11375, encoded by C_linearis_contig61_13420_1.
- a sphingoid base + ATP => a sphingoid 1-phosphate + ADP + H+ in the cytosol. ATP:sphinganine 1-phosphotransferase, encoded by (C_linearis_contig79_15383_1) or (C_linearis_contig3_7965_1) or (C_linearis_contig79_15383_1 and C_linearis_contig3_7583_1).
Subsystem: ceramide degradation

- H+ + L-dopachrome => 5,6-dihydroxyindole + CO2 in the cytosol. L-Dopachrome:oxygen oxidoreductase, no gene assigned.
Subsystem: eumelanin biosynthesis

- dihydro-4-coumaroyl-CoA + 3 malonyl-CoA + 3 H+ => phloretin + 4 CoA + 3 CO2 in the cytosol. RXN-11468, encoded by (C_linearis_contig7_14564_1) or (C_linearis_contig29_7309_1) or (C_linearis_contig7_14564_1 and C_linearis_contig29_7309_1).
Subsystem: phloridzin biosynthesis

- a pimeloyl-[acp] + L-alanine + H+ => a soluble [acyl-carrier protein] + (8S)-8-amino-7-oxononanoate + CO2 in the cytosol. RXN-11484, encoded by (C_linearis_contig51_11889_1) or (C_linearis_contig16_3704_1) or (C_linearis_contig11_1407_1).
Subsystem: 8-amino-7-oxononanoate biosynthesis II

- a pimeloyl-[acp] + L-alanine + H+ => a soluble [acyl-carrier protein] + (8S)-8-amino-7-oxononanoate + CO2 in the cytosol. RXN-11484, encoded by (C_linearis_contig51_11889_1) or (C_linearis_contig16_3704_1) or (C_linearis_contig11_1407_1).
Subsystem: 8-amino-7-oxononanoate biosynthesis I

- a pimeloyl-[acp] + L-alanine + H+ => a soluble [acyl-carrier protein] + (8S)-8-amino-7-oxononanoate + CO2 in the cytosol. RXN-11484, encoded by (C_linearis_contig51_11889_1) or (C_linearis_contig16_3704_1) or (C_linearis_contig11_1407_1).
Subsystem: 8-amino-7-oxononanoate biosynthesis IV

- S-(2E,6E)-farnesyl-L-cysteine + dioxygen + H2O => (2E,6E)-farnesal + L-cysteine + hydrogen peroxide in the cytosol. FC lyase, encoded by C_linearis_contig3_7575_1.
- CTP + (2E,6E)-farnesol => CDP + (2E,6E)-farnesyl phosphate + H+ in the cytosol. CTP:2-trans,6-trans-farnesol O-phosphotransferase, encoded by C_linearis_contig5_11520_1.
Subsystem: farnesylcysteine salvage pathway

- a [glycerolipid]-linoleate + dioxygen + 2 a ferrocytochrome b5 + 2 H+ => a [glycerolipid]-γ-linolenate + 2 a ferricytochrome b5 + 2 H2O in the cytosol. RXN-11680, encoded by (C_linearis_contig9_16479_1) or (C_linearis_contig2_4977_1) or (C_linearis_contig34_8840_1) or (C_linearis_contig20_5121_1) or (C_linearis_contig2_4977_1 and C_linearis_contig9_16479_1).
Subsystem: arachidonate biosynthesis I (6-desaturase, lower eukaryotes)

- (2S)-3-sulfolactate + NAD+ <=> 3-sulfopyruvate + NADH + H+ in the cytosol. (R)-2-Hydroxyacid:NAD+ oxidoreductase, encoded by C_linearis_contig62_13465_1.
Subsystem: sulfolactate degradation I

- L-cysteate + 2-oxoglutarate <=> 3-sulfopyruvate + L-glutamate in the cytosol. L-Cysteate:2-oxoglutarate aminotransferase, encoded by (C_linearis_contig64_13732_1) or (C_linearis_contig60_13254_1) or (C_linearis_contig53_12270_1) or (C_linearis_contig9_16485_1).
Subsystem: sulfolactate degradation III

- L-cysteate + 2-oxoglutarate <=> 3-sulfopyruvate + L-glutamate in the cytosol. L-Cysteate:2-oxoglutarate aminotransferase, encoded by (C_linearis_contig64_13732_1) or (C_linearis_contig60_13254_1) or (C_linearis_contig53_12270_1) or (C_linearis_contig9_16485_1).
Subsystem: coenzyme M biosynthesis II

- (2E,6E)-farnesyl diphosphate + H2O => H+ + (2E,6E)-farnesyl phosphate + phosphate in the cytosol. farnesyl diphosphate phosphatase, encoded by C_linearis_contig103_834_1.
Subsystem: juvenile hormone III biosynthesis I

- 5α-cholesta-7,24-dien-3β-ol + 2 a ferrocytochrome b5 + dioxygen + 2 H+ => 7-dehydrodesmosterol + 2 a ferricytochrome b5 + 2 H2O in the cytosol. RXN-11887, encoded by (C_linearis_contig13_2536_1) or (C_linearis_contig97_17093_1).
- 7-dehydrodesmosterol + NADPH + H+ => desmosterol + NADP+ in the cytosol. RXN66-27, encoded by (C_linearis_contig72_14892_1) or (C_linearis_contig48_11272_1).
Subsystem: cholesterol biosynthesis III (via desmosterol)

- torulene + dioxygen => 4'-apo-β-carotenal + 3-methylbut-2-enal in the cytosol. CAO-2, encoded by (C_linearis_contig11_1345_1) or (C_linearis_contig31_8251_1 and C_linearis_contig31_8250_1).
Subsystem: neurosporaxanthin biosynthesis

- N1-acetylspermidine + dioxygen + H2O => putrescine + 3-acetamidopropanal + hydrogen peroxide in the cytosol. N1-acetylspermidine:oxygen oxidoreductase (3-acetamidopropanal-forming), encoded by C_linearis_contig23_5917_1 and C_linearis_contig20_5101_1.
- spermine + dioxygen + H2O => spermidine + 3-aminopropanal + hydrogen peroxide in the cytosol. poylamine oxidase, encoded by (C_linearis_contig23_5917_1 and C_linearis_contig20_5101_1) or (C_linearis_contig30_8067_1) or (C_linearis_contig74_15008_1).
Subsystem: spermine and spermidine degradation I

- L-idonate + NAD+ => 5-dehydro-D-gluconate + NADH + H+ in the cytosol. L-Idonate:NAD oxidoreductase, encoded by C_linearis_contig17_4008_1.
Subsystem: L-ascorbate degradation IV

- UDP-α-D-galactose + a β-D-glucosyl-N-acylsphingosine => a lactosylceramide + H+ + UDP in the cytosol. 1-4 galactosyltransferase, encoded by C_linearis_contig15_3188_1.
- CMP-N-acetyl-β-neuraminate + SSEA-3 => SSEA-4 + CMP + H+ in the cytosol. RXN-18299, encoded by C_linearis_contig8_15802_1.
Subsystem: globo-series glycosphingolipids biosynthesis

- UDP-α-D-galactose + a β-D-glucosyl-N-acylsphingosine => a lactosylceramide + H+ + UDP in the cytosol. 1-4 galactosyltransferase, encoded by C_linearis_contig15_3188_1.
- CMP-N-acetyl-β-neuraminate + a ganglioside GA1 => CMP + H+ + a ganglioside GM1b in the cytosol. RXN-18287, encoded by C_linearis_contig8_15802_1.
Subsystem: ganglio-series glycosphingolipids biosynthesis

- UDP-α-D-galactose + a β-D-glucosyl-N-acylsphingosine => a lactosylceramide + H+ + UDP in the cytosol. 1-4 galactosyltransferase, encoded by C_linearis_contig15_3188_1.
Subsystem: neolacto-series glycosphingolipids biosynthesis

- H2O + a rhamnogalacturonan type I => 4-deoxy-4,5-unsaturated α-D-galactopyranosyluronate-[rhamnogalacturonan I oligosaccharide] + [rhamnogalacturonan I oligosaccharide]-α-L-rhamnose in the cytosol. RG-lyase, encoded by (C_linearis_contig17_3900_1) or (C_linearis_contig71_14754_1) or (C_linearis_contig36_9204_1) or (C_linearis_contig7_14479_1).
Subsystem: rhamnogalacturonan type I degradation II (bacteria)

- UDP-α-D-glucose + sulfite + H+ => UDP-α-D-sulfoquinovopyranose + H2O in the cytosol. UDP-6-sulfo-6-deoxyglucose sulfohydrolase, encoded by (C_linearis_contig40_10127_1) or (C_linearis_contig27_6937_1) or (C_linearis_contig121_2047_1).
Subsystem: sulfoquinovosyl diacylglycerol biosynthesis

- UDP-α-D-galactose + a 1,2-diacyl-3-O-(β-D-galactopyranosyl)-sn-glycerol => H+ + an α,β-digalactosyldiacylglycerol + UDP in the cytosol. DGD1, encoded by (C_linearis_contig48_11211_1) or (C_linearis_contig41_10290_1) or (C_linearis_contig1_167_1) or (C_linearis_contig48_11211_1 and C_linearis_contig41_10290_1 and C_linearis_contig1_167_1) or (C_linearis_contig41_10252_1).
Subsystem: galactolipid biosynthesis II

- all-trans-10'-apo-β-carotenal + dioxygen => 13-apo-β-carotenone + (2E,4E,6E)-4-methylocta-2,4,6-trienedial in the cytosol. all-trans-β-apo-10'-carotenal 13,14-cleaving dioxygenase, encoded by C_linearis_contig1_178_1.
Subsystem: carotenoid cleavage

- 2 L-ascorbate + hydrogen peroxide => L-ascorbate + dehydroascorbate + 2 H2O in the cytosol. L-Ascorbate:hydrogen-peroxide oxidoreductase, encoded by (C_linearis_contig141_2979_1) or (C_linearis_contig96_17037_1) or (C_linearis_contig96_17037_1 and C_linearis_contig141_2979_1) or (C_linearis_contig22_5578_1).
- dehydroascorbate + H2O => 2,3-didehydro-L-gulonate in the cytosol. L-Dehydroascorbate lactonohydrolase, no gene assigned.
Subsystem: L-ascorbate degradation II (bacterial, aerobic)

- S-adenosyl-L-methionine + a carboxymethyluridine34 in tRNA => a 5-(2-methoxy-2-oxoethyl)uridine34 in tRNA + S-adenosyl-L-homocysteine in the cytosol. ABH8, encoded by (C_linearis_contig109_1121_1) or (C_linearis_contig82_16020_1) or (C_linearis_contig26_6596_1) or (C_linearis_contig82_16020_1 and C_linearis_contig26_6596_1).
Subsystem: tRNA-uridine 2-thiolation (cytoplasmic)

- a (3E,5Z)-alka-3,5-dienoyl-CoA => a (2E,4E)-2,4-dienoyl-CoA in the cytosol. delta(3,5)-delta(2,4)-dienoyl-CoA isomerase, encoded by (C_linearis_contig25_6276_1) or (C_linearis_contig26_6561_1) or (C_linearis_contig26_6561_1 and C_linearis_contig25_6276_1).
Subsystem: fatty acid beta-oxidation V (unsaturated, odd number, di-isomerase-dependent)

- an all-trans retinol-[cellular-retinol-binding-protein] + NAD+ => an all-trans retinal-[cellular-retinol-binding-protein] + NADH + H+ in the cytosol. NAD-retinol dehydrogenase, encoded by (C_linearis_contig11_1162_1) or (C_linearis_contig52_12112_1 and C_linearis_contig52_12111_1) or (C_linearis_contig42_10579_1).
Subsystem: retinoate biosynthesis I

- L-cysteine + an unsulfurated => L-alanine + a sulfurated in the cytosol. IscS, encoded by (C_linearis_contig22_5716_1) or (C_linearis_contig83_16064_1) or (C_linearis_contig22_5737_1) or (C_linearis_contig18_4245_1) or (C_linearis_contig27_6932_1).
Subsystem: L-alanine biosynthesis III

- 2-(2-carboxy-4-methylthiazol-5-yl)ethyl phosphate + 4-amino-2-methyl-5-(diphosphooxymethyl)pyrimidine + 2 H+ => thiamine phosphate + CO2 + diphosphate in the cytosol. 2-methyl-4-amino-5-hydroxymethylpyrimidine-diphosphate:2-(2-carboxy-4-methylthiazol-5-yl)ethyl phosphate 2-methyl-4-aminopyrimidine-5-methenyltransferase, encoded by (C_linearis_contig28_7070_1) or (C_linearis_contig134_2654_1).
Subsystem: thiamine diphosphate biosynthesis II (Bacillus)

- 2-(2-carboxy-4-methylthiazol-5-yl)ethyl phosphate + 4-amino-2-methyl-5-(diphosphooxymethyl)pyrimidine + 2 H+ => thiamine phosphate + CO2 + diphosphate in the cytosol. 2-methyl-4-amino-5-hydroxymethylpyrimidine-diphosphate:2-(2-carboxy-4-methylthiazol-5-yl)ethyl phosphate 2-methyl-4-aminopyrimidine-5-methenyltransferase, encoded by (C_linearis_contig28_7070_1) or (C_linearis_contig134_2654_1).
- thiamine + ATP => H+ + thiamine diphosphate + AMP in the cytosol. ATP:thiamin pyrophosphotransferase, encoded by (C_linearis_contig37_9301_1) or (C_linearis_contig40_10186_1) or (C_linearis_contig19_4534_1).
Subsystem: thiamine diphosphate biosynthesis III (Staphylococcus)

- 2-[(2R,5Z)-2-carboxy-4-methylthiazol-5(2H)-ylidene]ethyl phosphate + 4-amino-2-methyl-5-(diphosphooxymethyl)pyrimidine + 2 H+ => thiamine phosphate + CO2 + diphosphate in the cytosol. thiamin phosphate synthase, encoded by (C_linearis_contig28_7070_1) or (C_linearis_contig134_2654_1).
Subsystem: thiamine diphosphate biosynthesis I (E. coli)

- aminomethylpyrimidine + H2O => 4-amino-2-methyl-5-pyrimidinemethanol + ammonium in the cytosol. 4-amino-5-aminomethyl-2-methylpyrimidine aminohydrolase, encoded by (C_linearis_contig101_749_1) or (C_linearis_contig87_16318_1) or (C_linearis_contig28_7070_1) or (C_linearis_contig134_2654_1).
Subsystem: base-degraded thiamine salvage

- a long-chain fatty acid + CoA + ATP => a long-chain fatty acyl-CoA + diphosphate + AMP in the cytosol. Palmitate:CoA ligase (AMP-forming), encoded by (C_linearis_contig5_11584_1 and C_linearis_contig7_14428_1) or (C_linearis_contig38_9552_1) or (C_linearis_contig76_15221_1) or (C_linearis_contig31_8327_1) or (C_linearis_contig57_12652_1) or (C_linearis_contig29_7485_1) or (C_linearis_contig7_14428_1) or (C_linearis_contig44_10836_1) or (C_linearis_contig5_11584_1) or (C_linearis_contig23_5874_1) or (C_linearis_contig45_10890_1 and C_linearis_contig45_10889_1 and C_linearis_contig3_7679_1 and C_linearis_contig58_12783_1) or (C_linearis_contig96_17026_1).
- a long-chain fatty acyl-CoA + ethanol => a long-chain acyl ethyl ester + CoA in the cytosol. ethanol—long-chain acyl CoA acyltransferase, encoded by (C_linearis_contig41_10353_1) or (C_linearis_contig41_10296_1) or (C_linearis_contig27_6710_1) or (C_linearis_contig9_16593_1) or (C_linearis_contig91_16795_1) or (C_linearis_contig34_8788_1).
Subsystem: long chain fatty acid ester synthesis (engineered)

- ATP + H+ + selenate => adenosine 5'-phosphoselenate + diphosphate in the cytosol. ATP:sulfate adenylyltransferase, encoded by (C_linearis_contig46_11005_1) or (C_linearis_contig15_3336_1) or (C_linearis_contig23_5965_1) or (C_linearis_contig3_7907_1).
Subsystem: selenate reduction

- a [lipoyl-carrier protein]-N6-[(R)-lipoyl]-L-lysine + H2O => a [lipoyl-carrier protein]-L-lysine + (R)-lipoate in the cytosol. lipoamidase, encoded by C_linearis_contig6_13025_1.
Subsystem: lipoate salvage II

- an octanoyl-[acp] + [glycine cleavage system lipoyl-carrier protein]-L-lysine => a [glycine-cleavage complex H protein] N6-octanoyl-L-lysine + a soluble [acyl-carrier protein] + H+ in the cytosol. octanoyl:GcvH transferase, encoded by (C_linearis_contig69_14271_1 and C_linearis_contig43_10722_1) or (C_linearis_contig76_15159_1) or (C_linearis_contig19_4619_1) or (C_linearis_contig69_14271_1) or (C_linearis_contig43_10722_1) or (C_linearis_contig69_14219_1).
- 2 S-adenosyl-L-methionine + a [lipoyl-carrier protein] N6-octanoyl-L-lysine + an [Fe-S] cluster scaffold protein carrying a [4Fe-4S]+2 cluster + 6 H+ + 2 a reduced ferredoxin [iron-sulfur] cluster => a [lipoyl-carrier protein]-N6-[(R)-dihydrolipoyl]-L-lysine + 2 5'-deoxyadenosine + 2 L-methionine + an [Fe-S] cluster scaffold protein + 2 S2- + 4 Fe2+ + 2 an oxidized ferredoxin [iron-sulfur] cluster in the cytosol. LS, encoded by (C_linearis_contig8_15679_1 and C_linearis_contig8_15690_1 and C_linearis_contig42_10505_1) or (C_linearis_contig31_8392_1) or (C_linearis_contig35_8998_1 and C_linearis_contig34_8868_1) or (C_linearis_contig13_2538_1) or (C_linearis_contig11_1333_1) or (C_linearis_contig53_12275_1) or (C_linearis_contig11_1335_1) or (C_linearis_contig15_3159_1) or (C_linearis_contig42_10515_1) or (C_linearis_contig11_1335_1 and C_linearis_contig11_1333_1) or (C_linearis_contig119_1798_1) or (C_linearis_contig34_8868_1) or (C_linearis_contig31_8392_1 and C_linearis_contig53_12275_1) or (C_linearis_contig8_15679_1 and C_linearis_contig8_15690_1 and C_linearis_contig42_10505_1 and C_linearis_contig42_10515_1) or (C_linearis_contig35_8998_1) or (C_linearis_contig15_3167_1) or (C_linearis_contig69_14271_1).
Subsystem: lipoate biosynthesis and incorporation III (Bacillus)

- 2-oxoglutaramate + H2O => 2-oxoglutarate + ammonium in the cytosol. 2-Oxoglutaramate amidohydrolase, encoded by (C_linearis_contig116_1671_1) or (C_linearis_contig76_15179_1) or (C_linearis_contig97_17105_1) or (C_linearis_contig83_16047_1).
- succinate semialdehyde + NADP+ + H2O => succinate + NADPH + 2 H+ in the cytosol. Succinate-semialdehyde:NADP+ oxidoreductase, encoded by (C_linearis_contig7_14476_1) or (C_linearis_contig42_10427_1).
Subsystem: nicotine degradation I (pyridine pathway)

- dioxygen + α-linolenate => 13(S)-HPOTE in the cytosol. rxn07659, encoded by (C_linearis_contig8_15569_1) or (C_linearis_contig38_9530_1) or (C_linearis_contig38_9531_1) or (C_linearis_contig8_15678_1).
- 13(S)-HPOTE => H2O + (9Z,13S,15Z)-12,13-epoxyoctadeca-9,11,15-trienoate in the cytosol. (9Z,11E,14Z)-(13S)-hydroperoxyoctadeca-9,11,14-trienoate, encoded by (C_linearis_contig13_2512_1) or (C_linearis_contig1_272_1).
Subsystem: jasmonic acid biosynthesis

- stearate + a soluble [acyl-carrier protein] + ATP => a stearoyl-[acp] + AMP + diphosphate in the cytosol. acyl-[acyl-carrier-protein] synthetase  (n-C18:0), encoded by C_linearis_contig29_7485_1.
Subsystem: heptadecane biosynthesis

- S-adenosyl-L-methionine + a 18S rRNA pseudouridine => S-adenosyl-L-homocysteine + an 18S rRNA N1-methylpseudouridine + H+ in the cytosol. 18S rRNA (pseudouridine1191-N1)-methyltransferase, encoded by C_linearis_contig56_12635_1.
Subsystem: N1-methyl-N3-aminocarboxypropyl-pseudouridine-modified rRNA biosynthesis

- α-linolenoyl-CoA + dioxygen + 2 a ferrocytochrome b5 + 2 H+ => stearidonoyl-CoA + 2 H2O + 2 a ferricytochrome b5 in the cytosol. α-linolenoyl-CoA Δ6-desaturase, encoded by C_linearis_contig10_650_1.
Subsystem: icosapentaenoate biosynthesis II (6-desaturase, mammals)

- β-amyrin + 3 a reduced [NADPH-hemoprotein reductase] + 3 dioxygen => oleanolate + 3 an oxidized [NADPH-hemoprotein reductase] + 4 H2O + H+ in the cytosol. RXN-13509, encoded by C_linearis_contig23_5977_1 and C_linearis_contig23_5976_1.
Subsystem: ginsenosides biosynthesis

- 9-cis-10'-apo-β-carotenal + 2 dioxygen => carlactone + (2E,4E,6E)-7-hydroxy-4-methylhepta-2,4,6-trienal in the cytosol. 9-cis-10'-apo-beta-carotenal cleavage dioxygenase, encoded by C_linearis_contig1_178_1.
Subsystem: 5-deoxystrigol biosynthesis

- S-(4-hydroxy-nonenal-3-yl)-L-cysteine + acetyl-CoA => 4-hydroxy-2-nonenal-N-acetyl-L-cysteine + CoA + H+ in the cytosol. RXN-13678, encoded by C_linearis_contig56_12555_1.
Subsystem: 4-hydroxy-2-nonenal detoxification

- quercetin 4'-O-β-D-glucoside + H2O => quercetin + D-glucopyranose in the cytosol. beta-glucosidase, encoded by (C_linearis_contig39_9581_1) or (C_linearis_contig31_8348_1).
Subsystem: quercetin glucoside degradation (Allium)

- a phosphatidylethanolamine + L-serine <=> a phosphatidylserine + ethanolamine in the cytosol. L-1-phosphatidylethanolamine:L-serine phosphatidyltransferase, encoded by (C_linearis_contig13_2387_1) or (C_linearis_contig3_7618_1) or (C_linearis_contig38_9552_1).
Subsystem: phosphatidylserine biosynthesis II

- a phosphatidylethanolamine + L-serine <=> a phosphatidylserine + ethanolamine in the cytosol. L-1-phosphatidylethanolamine:L-serine phosphatidyltransferase, encoded by (C_linearis_contig13_2387_1) or (C_linearis_contig3_7618_1) or (C_linearis_contig38_9552_1).
Subsystem: phosphatidylethanolamine biosynthesis III

- a [glycerolipid]-α-linolenate + 2 a ferrocytochrome b5 + dioxygen + 2 H+ => a [glycerolipid]-coniferonate + 2 a ferricytochrome b5 + 2 H2O in the cytosol. RXN-13857, encoded by (C_linearis_contig58_12819_1) or (C_linearis_contig10_650_1).
- a [glycerolipid]-linoleate + 2 a ferrocytochrome b5 + dioxygen + 2 H+ => a [glycerolipid]-pinolenate + 2 a ferricytochrome b5 + 2 H2O in the cytosol. RXN-13858, encoded by (C_linearis_contig58_12819_1) or (C_linearis_contig10_650_1).
Subsystem: pinolenate and coniferonate biosynthesis

- dioxygen + 2 a ferrocytochrome b5 + 2 H+ + 22-dihydrochondrillasterol => porifersta-5,7-dienol + 2 H2O + 2 a ferricytochrome b5 in the cytosol. RXN-13892, encoded by (C_linearis_contig13_2536_1) or (C_linearis_contig97_17093_1).
Subsystem: 7-dehydroporiferasterol biosynthesis

- L-phenylalanine + an N10-formyltetrahydrofolate + dioxygen => 4a-hydroxy-N10-formyltetrahydrofolate + L-tyrosine in the cytosol. phenylalanine 4-monooxygenase, encoded by C_linearis_contig20_5208_1.
- 4a-hydroxy-N10-formyltetrahydrofolate => an N10-formyl-7,8-dihydrofolate + H2O in the cytosol. RXN-13908, encoded by (C_linearis_contig20_5208_1) or (C_linearis_contig3_7561_1) or (C_linearis_contig66_13946_1).
Subsystem: L-phenylalanine degradation V

- UMP + H2O => uridine + phosphate in the cytosol. Uridine 5'-monophosphate phosphohydrolase, encoded by (C_linearis_contig13_2396_1) or (C_linearis_contig19_4578_1) or (C_linearis_contig11_1213_1) or (C_linearis_contig100_686_1) or (C_linearis_contig7_14396_1) or (C_linearis_contig15_3262_1) or (C_linearis_contig14_2739_1) or (C_linearis_contig103_855_1) or (C_linearis_contig6_13190_1) or (C_linearis_contig15_3178_1 and C_linearis_contig27_6821_1).
Subsystem: tunicamycin biosynthesis

- (indol-3-yl)acetonitrile + 2 H2O => (indol-3-yl)acetate + ammonium in the cytosol. nitrilase, encoded by (C_linearis_contig59_12916_1) or (C_linearis_contig76_15179_1).
Subsystem: indole-3-acetate biosynthesis V (bacteria and fungi)